Tetrahydrofolate biosynthesis in Ureibacillus manganicus DSM 26584

Class: Cofactor biosynthesis. Proteins placed by automatic annotation (unreviewed entries).

Sub-pathway: 2-amino-4-hydroxy-6-hydroxymethyl-7,8-dihydropteridine diphosphate from 7,8-dihydroneopterin triphosphate
Step 3 of 4: dihydroneopterin aldolase (EC 4.1.2.25). Genes: CD29_19990 (A0A0A3HQJ7)
  7,8-dihydroneopterin = 6-hydroxymethyl-7,8-dihydropterin + glycolaldehyde [RHEA:10540]
Step 4 of 4: 2-amino-4-hydroxy-6-hydroxymethyldihydropteridine diphosphokinase (EC 2.7.6.3). Genes: CD29_19995 (A0A0A3HLQ4)
  6-hydroxymethyl-7,8-dihydropterin + ATP = (7,8-dihydropterin-6-yl)methyl diphosphate + AMP + H(+) [RHEA:11412]

Sub-pathway: 7,8-dihydrofolate from 2-amino-4-hydroxy-6-hydroxymethyl-7,8-dihydropteridine diphosphate and 4-aminobenzoate
Step 1 of 2: dihydropteroate synthase (EC 2.5.1.15). Genes: CD29_19985 (A0A0A3HMA6)
  (7,8-dihydropterin-6-yl)methyl diphosphate + 4-aminobenzoate = 7,8-dihydropteroate + diphosphate [RHEA:19949]

Sub-pathway: 5,6,7,8-tetrahydrofolate from 7,8-dihydrofolate
Step 1 of 1: dihydrofolate reductase (EC 1.5.1.3). Genes: CD29_09500 (A0A0A3I2G2)
  (6S)-5,6,7,8-tetrahydrofolate + NADP(+) = 7,8-dihydrofolate + NADPH + H(+) [RHEA:15009]
